Nitrate reduction (assimilation) in Acidiphilium multivorum AIU301

Class: Nitrogen metabolism. Proteins placed by automatic annotation (unreviewed entries).

Other members. Genes: nasD (ACMV_P1_01850, F0J7B4)
